A KEGG organism pathway
Organism: Bacterium AB1 (Prokaryotes > Bacteria > unclassified Bacteria)
The steps and any description are KEGG's general ones. This genome's genes are matched to them by orthology.
Only part of this genome's gene assignments is listed here.

[Reactions]
* Thiamin diphosphate => Thiamin triphosphate. Thiamin diphosphate + ADP <=> Thiamin triphosphate + AMP (R11319, EC 2.7.4.3). Catalysed by adenylate kinase: adk (AB837_00145).
* [Enzyme]-cysteine + L-Cysteine => [Enzyme]-S-sulfanylcysteine. [Enzyme]-cysteine + L-Cysteine <=> [Enzyme]-S-sulfanylcysteine + L-Alanine (R07460, EC 2.8.1.7). Catalysed by cysteine desulfurase: iscS (AB837_00327).

Name of this pathway: Thiamine metabolism - Bacterium AB1
KEGG pathway baab00730
Class: Metabolism > Metabolism of cofactors and vitamins
